23S rRNA modification in Anaerocolumna cellulosilytica SN021

Genome GCF_014218335.1 (Clostridia); 8 of 12 orthologous groups present.

- RlmH, 23S rRNA pseudoU1915 N3-methylase RlmH (COG1576; EC 2.1.1.177): acsn021_RS16165 (WP_184093444.1, 159 aa)
- RlmK, 23S rRNA G2069 N7-methylase RlmK or C1962 C5-methylase RlmI (COG1092; EC 2.1.1.264): acsn021_RS01750 (WP_184094546.1, 292 aa), acsn021_RS16560 (WP_184093518.1, 400 aa)
- RlmL, 23S rRNA G2445 N2-methylase RlmL (COG0116; EC 2.1.1.173): acsn021_RS19935 (WP_184095463.1, 496 aa), acsn021_RS20790 (WP_184094986.1, 390 aa)
- RlmN, 23S rRNA A2503 and tRNA A37 adenine C2-methylase RlmN (COG0820; EC 2.1.1.192): acsn021_RS14285 (WP_184093982.1, 353 aa)
- RlhA, 23S rRNA C2501 and tRNA U34 5'-hydroxylation protein RlhA/YrrN/YrrO (COG0826): acsn021_RS08740 (WP_184091344.1, 356 aa), acsn021_RS08755 (WP_184091338.1, 373 aa), acsn021_RS12095 (WP_184088984.1, 383 aa), acsn021_RS12530 (WP_184088738.1, 411 aa), acsn021_RS15090 (WP_184094727.1, 818 aa)
- RluA, 23S rRNA- or tRNA-specific pseudouridine synthase RluA (COG0564; EC 5.4.99.28;EC 5.4.99.29): acsn021_RS12960 (WP_184088522.1, 306 aa), acsn021_RS13850 (WP_184093856.1, 322 aa)
- MrnC, 23S rRNA maturation mini-RNase III (COG1939; EC 3.1.26.-): acsn021_RS04565 (WP_184090348.1, 145 aa)
- YhaM, 23S rRNA maturation 3'-5' exoribonuclease YhaM (COG3481): acsn021_RS01220 (WP_184093804.1, 313 aa)
Not found in this genome: RlmE (COG0293), RlmF (COG3129), RlmJ (COG2961), RlmM (COG2933)
